Organism: Symbiobacterium thermophilum IAM 14863. Proteins placed by automatic annotation (unreviewed entries).

Sub-pathway: isocitrate from oxaloacetate
Step 2 of 2: aconitate hydratase (EC 4.2.1.3); 2-methylisocitrate dehydratase (EC 4.2.1.99). Genes: STH3164 (Q67JK4)
  citrate = D-threo-isocitrate [RHEA:10336]
  (2S,3R)-3-hydroxybutane-1,2,3-tricarboxylate = 2-methyl-cis-aconitate + H2O [RHEA:17941]

Sub-pathway: succinate from succinyl-CoA (ligase route)
Step 1 of 1: succinate--CoA ligase (ADP-forming) (EC 6.2.1.5); succinate--CoA ligase (GDP-forming) (EC 6.2.1.4). Genes: sucC (STH2533, Q67LC8), sucD (STH2532, Q67LC9)
  succinate + ATP + CoA = succinyl-CoA + ADP + phosphate [RHEA:17661]
  GTP + succinate + CoA = succinyl-CoA + GDP + phosphate [RHEA:22120]

Not placed at a step:
Other members. Genes: STH2542 (Q67LB9)

Pathway: tricarboxylic acid cycle (carbohydrate metabolism) in Symbiobacterium thermophilum IAM 14863.
